A KEGG organism pathway
Organism: Pygoscelis adeliae (Adelie penguin) (Eukaryotes > Animals > Birds > other Neoaves)
Projected from a reference pathway through KEGG orthologs, so not all of it need apply to this organism.

[Interactions and regulation (reference wiring, genes placed by orthology)]
- PEX1 is linked to PEX6 (relation type not given).
- PEX7 is linked to PEX5L/PEX5 (relation type not given).
- PEX5L/PEX5 is linked to PEX14 (relation type not given).
- PEX13 is linked to PEX14 (relation type not given).

[Genes]
- PEX16 (103921739): peroxisomal biogenesis factor 16 [K13335]
- PEX3 (103912756): peroxisomal biogenesis factor 3 [K13336]
- ABCD3 (103925111): ATP-binding cassette sub-family D member 3 isoform X1 [K05677; EC 7.6.2.4]
- PEX1 (103922384): peroxisome biogenesis factor 1 isoform X1 [K13338; EC 3.6.4.-]
- PEX6 (103923110): peroxisome biogenesis factor 6 [K13339; EC 3.6.4.-]
- PEX7 (103912746): peroxisomal biogenesis factor 7 [K13341]
- PEX5L (103914972): PEX5-related protein isoform X1 [K13342]
- PEX5 (103921865): LOW QUALITY PROTEIN: peroxisomal biogenesis factor 5 [K13342]
- PEX14 (103918039): peroxisomal membrane protein PEX14 [K13343]
- PEX13 (103913168): LOW QUALITY PROTEIN: peroxisome biogenesis factor 13 [K13344]
- PEX12 (103918688): LOW QUALITY PROTEIN: peroxisome assembly protein 12 [K13345]
- PEX10 (103913957): peroxisome biogenesis factor 10 [K13346; EC 2.3.2.27]
- PEX2 (103926181): peroxisome biogenesis factor 2 [K06664; EC 2.3.2.27, 2.3.2.36]
- 103925989: protein Mpv17-like [K13348]
- MPV17L (103917584): mpv17-like protein [K13349]
- PXMP4 (103912424): peroxisomal membrane protein 4 [K13350]
- PEX11A (103922709): peroxisomal membrane protein 11A [K13351]
- PEX11G (103912187): peroxisomal membrane protein 11C [K13353]
- SLC25A17 (103915077): peroxisomal membrane protein PMP34 [K13354]
- HACL1 (103918430): LOW QUALITY PROTEIN: 2-hydroxyacyl-CoA lyase 1 [K12261; EC 4.1.2.63]
- AMACR (103912209): alpha-methylacyl-CoA racemase [K01796; EC 5.1.99.4]
- 103915010: phytanoyl-CoA dioxygenase, peroxisomal-like [K00477; EC 1.14.11.18]
- 103915028: LOW QUALITY PROTEIN: phytanoyl-CoA dioxygenase, peroxisomal-like [K00477; EC 1.14.11.18]
- ACOX3 (103920941): peroxisomal acyl-coenzyme A oxidase 3 [K00232; EC 1.3.3.6]
- ACOX1 (103917481): peroxisomal acyl-coenzyme A oxidase 1 [K00232; EC 1.3.3.6]
- ACOX2 (103918901): peroxisomal acyl-coenzyme A oxidase 2 [K10214; EC 1.17.99.3]
- HSD17B4 (103912347): peroxisomal multifunctional enzyme type 2 [K12405; EC 1.1.1.-, 4.2.1.107, 4.2.1.119]
- SCP2 (103913664): LOW QUALITY PROTEIN: non-specific lipid-transfer protein [K08764; EC 2.3.1.176]
- EHHADH (103916934): peroxisomal bifunctional enzyme [K07514; EC 4.2.1.17, 1.1.1.35, 5.3.3.8]
- DECR2 (103912560): peroxisomal 2,4-dienoyl-CoA reductase [K13237; EC 1.3.1.124]
- ABCD2 (103917259): ATP-binding cassette sub-family D member 2 [K05676; EC 7.6.2.4]
- ABCD4 (103913035): ATP-binding cassette sub-family D member 4 [K05678; EC 7.6.2.8]
- SLC27A2 (103922782): very long-chain acyl-CoA synthetase [K08746; EC 6.2.1.-, 6.2.1.3]
- ACSL6 (103915797): long-chain-fatty-acid--CoA ligase 6 [K01897; EC 6.2.1.3]
- ACSL5 (103918573): long-chain-fatty-acid--CoA ligase 5 isoform X1 [K01897; EC 6.2.1.3]
- ACSL1 (103922527): long-chain-fatty-acid--CoA ligase 1 [K01897; EC 6.2.1.3]
- ACSL3 (103917850): long-chain-fatty-acid--CoA ligase 3 [K01897; EC 6.2.1.3]
- ACSL4 (103920156): long-chain-fatty-acid--CoA ligase 4 isoform X1 [K01897; EC 6.2.1.3]
- PECR (103916541): peroxisomal trans-2-enoyl-CoA reductase [K07753; EC 1.3.1.38]
- ECI2 (103919017): enoyl-CoA delta isomerase 2, mitochondrial isoform X1 [K13239; EC 5.3.3.8]
- NUDT7 (103917651): peroxisomal coenzyme A diphosphatase NUDT7 [K17879; EC 3.6.1.77]
- NUDT12 (103920858): peroxisomal NADH pyrophosphatase NUDT12 [K03426; EC 3.6.1.22]
- NUDT13 (103918459): nucleoside diphosphate-linked moiety X motif 13 isoform X1 [K03426; EC 3.6.1.22]
- NUDT19 (103913783): nucleoside diphosphate-linked moiety X motif 19, mitochondrial [K13355; EC 3.6.1.77]
- ACOT8 (103916207): acyl-coenzyme A thioesterase 8 [K11992; EC 3.1.2.27]
- CRAT (103915297): carnitine O-acetyltransferase [K00624; EC 2.3.1.7]
- CROT (103922455): peroxisomal carnitine O-octanoyltransferase [K05940; EC 2.3.1.137]
- MLYCD (103923894): malonyl-CoA decarboxylase, mitochondrial [K01578; EC 4.1.1.9]
- GNPAT (103921300): dihydroxyacetone phosphate acyltransferase [K00649; EC 2.3.1.42]
- AGPS (103923993): alkyldihydroxyacetonephosphate synthase, peroxisomal [K00803; EC 2.5.1.26]
- FAR2 (103917231): fatty acyl-CoA reductase 2 isoform X1 [K13356; EC 1.2.1.84]
- FAR1 (103925730): fatty acyl-CoA reductase 1 isoform X1 [K13356; EC 1.2.1.84]
- MVK (103925691): mevalonate kinase [K00869; EC 2.7.1.36]
- AGXT (103916221): serine--pyruvate aminotransferase [K00830; EC 2.6.1.44, 2.6.1.45, 2.6.1.51]
- DAO (103925695): D-amino-acid oxidase [K00273; EC 1.4.3.3]
- DDO (103918974): D-aspartate oxidase [K00272; EC 1.4.3.1]
- IDH2 (103914787): isocitrate dehydrogenase [NADP], mitochondrial [K00031; EC 1.1.1.42]
- IDH1 (103923780): isocitrate dehydrogenase [NADP] cytoplasmic [K00031; EC 1.1.1.42]
- PAOX (103924291): peroxisomal N(1)-acetyl-spermine/spermidine oxidase [K00308; EC 1.5.3.13]
- HMGCL (103923764): hydroxymethylglutaryl-CoA lyase, mitochondrial [K01640; EC 4.1.3.4]
- HMGCLL1 (103924619): 3-hydroxymethyl-3-methylglutaryl-CoA lyase, cytoplasmic [K01640; EC 4.1.3.4]
- HAO1 (103913126): hydroxyacid oxidase 1 [K11517; EC 1.1.3.15]
- HAO2 (103921230): hydroxyacid oxidase 2 [K11517; EC 1.1.3.15]
- CAT (103925825): catalase [K03781; EC 1.11.1.6]
- SOD1 (103920308): superoxide dismutase [Cu-Zn] [K04565; EC 1.15.1.1]
- SOD2 (103918316): superoxide dismutase [Mn], mitochondrial [K04564; EC 1.15.1.1]
- NOS2 (103912519): nitric oxide synthase, inducible [K13241; EC 1.14.13.39]
- PRDX1 (103919134): peroxiredoxin-1 [K13279; EC 1.11.1.24]
- GSTK1 (103921847): glutathione S-transferase kappa 1 [K13299; EC 2.5.1.18]
- XDH (103925004): xanthine dehydrogenase/oxidase [K00106; EC 1.17.1.4, 1.17.3.2]

Name of this pathway: Peroxisome - Pygoscelis adeliae (Adelie penguin)
KEGG pathway padl04146
Class: Cellular Processes > Transport and catabolism

Peroxisomes are essential organelles that play a key role in redox signalling and lipid homeostasis. They contribute to many crucial metabolic processes such as fatty acid oxidation, biosynthesis of ether lipids and free radical detoxification. The biogenesis of peroxisomes starts with the early peroxins PEX3, PEX16 and PEX19 and proceeds via several steps. The import of membrane proteins into peroxisomes needs PEX19 for recognition, targeting and insertion via docking at PEX3. Matrix proteins in the cytosol are recognized by peroxisomal targeting signals (PTS) and transported to the docking complex at the peroxisomal membrane. Peroxisomes' deficiencies lead to severe and often fatal inherited peroxisomal disorders (PD). PDs are usually classified in two groups. The first group is disorders of peroxisome biogenesis which include Zellweger syndrome, and the second group is single peroxisomal enzyme deficiencies.

[Related pathways]
- Fatty acid degradation; Primary bile acid biosynthesis; Purine metabolism; Glycerophospholipid metabolism; Ether lipid metabolism; Retinol metabolism; Terpenoid backbone biosynthesis; PPAR signaling pathway
